One subsystem of EMBL GEMs Nakamurella multipartita DSM 44233, a genome-scale metabolic model of Nakamurella multipartita DSM 44233: 127 reactions and 119 genes.
The model file names no subsystems; reactions are grouped by the subsystem or pathway that their identifiers have in BiGG, VMH, KEGG or MetaCyc, so a group may be only a fragment of its pathway.

1. Acyl-carrier protein synthase, EC 2.7.8.7
   Apoprotein + CoA => Acyl carrier protein + H+ + Adenosine 3',5'-bisphosphate  (cytosol)
   Genes: WP_015746509.1 or WP_015748987.1 or WP_083785934.1

2. 4-amino-4-deoxychorismate synthase, EC 2.6.1.85
   Chorismate + L-Glutamine => 4-amino-4-deoxychorismate + L-Glutamate  (cytosol)
   Genes: WP_012813987.1 and WP_015749134.1

3. 4-aminobenzoate synthase, EC 4.1.3.38
   4-amino-4-deoxychorismate => 4-Aminobenzoate + H+ + Pyruvate  (cytosol)
   Genes: WP_052308245.1 or WP_083785862.1

4. Dihydropteroate synthase, EC 2.5.1.15
   4-Aminobenzoate + 6-hydroxymethyl-dihydropterin pyrophosphate => Dihydropteroate + Diphosphate  (cytosol)
   Genes: WP_015747415.1 or WP_083785995.1

5. Dihydrofolate synthase, EC 6.3.2.17
   ATP + Dihydropteroate + L-Glutamate => ADP + 7,8-Dihydrofolate + H+ + Phosphate  (cytosol)
   Genes: WP_015746801.1

6. Dihydrofolate reductase, EC 1.5.1.3
   7,8-Dihydrofolate + H+ + NADPH <=> NADP+ + 5,6,7,8-Tetrahydrofolate  (cytosol)
   Genes: WP_083785839.1

7. 1-deoxy-D-xylulose 5-phosphate synthase, EC 2.2.1.7
   Glyceraldehyde 3-phosphate + H+ + Pyruvate => CO2 + 1-deoxy-D-xylulose 5-phosphate  (cytosol)
   Genes: WP_052307998.1

8. 1-deoxy-D-xylulose reductoisomerase, EC 1.1.1.267
   1-deoxy-D-xylulose 5-phosphate + H+ + NADPH => 2-C-methyl-D-erythritol 4-phosphate + NADP+  (cytosol)
   Genes: WP_015747452.1

9. 2-C-methyl-D-erythritol 4-phosphate cytidylyltransferase, EC 2.7.7.60
   2-C-methyl-D-erythritol 4-phosphate + CTP + H+ => 4-(cytidine 5'-diphospho)-2-C-methyl-D-erythritol + Diphosphate  (cytosol)

10. 4-(cytidine 5'-diphospho)-2-C-methyl-D-erythritol kinase, EC 2.7.1.148
   4-(cytidine 5'-diphospho)-2-C-methyl-D-erythritol + ATP => 2-phospho-4-(cytidine 5'-diphospho)-2-C-methyl-D-erythritol + ADP + H+  (cytosol)
   Genes: WP_015749649.1

11. 2-C-methyl-D-erythritol 2,4-cyclodiphosphate synthase, EC 4.6.1.12
   2-phospho-4-(cytidine 5'-diphospho)-2-C-methyl-D-erythritol => 2-C-methyl-D-erythritol 2,4-cyclodiphosphate + CMP  (cytosol)
   Genes: WP_015746193.1

12. 2C-methyl-D-erythritol 2,4 cyclodiphosphate dehydratase
   2-C-methyl-D-erythritol 2,4-cyclodiphosphate + NADH => 1-hydroxy-2-methyl-2-(E)-butenyl 4-diphosphate + H2O + NAD+  (cytosol)
   Genes: WP_015749929.1 or WP_041370344.1

13. 1-hydroxy-2-methyl-2-(E)-butenyl 4-diphosphate reductase (dmpp), EC 1.17.1.2
   H+ + 1-hydroxy-2-methyl-2-(E)-butenyl 4-diphosphate + NADH => Dimethylallyl diphosphate + H2O + NAD+  (cytosol)
   Genes: WP_015748244.1 or WP_015749498.1

14. Dimethylallyltranstransferase, EC 2.5.1.1
   Dimethylallyl diphosphate + Isopentenyl diphosphate => Geranyl diphosphate + Diphosphate  (cytosol)
   Genes: WP_015747758.1 or WP_015748399.1

15. Geranyltranstransferase, EC 2.5.1.10
   Geranyl diphosphate + Isopentenyl diphosphate => Farnesyl diphosphate + Diphosphate  (cytosol)
   Genes: WP_015747756.1 or WP_015748399.1 or WP_015749522.1

16. Octaprenyl pyrophosphate synthase, EC 2.5.1.90
   Farnesyl diphosphate + 5 Isopentenyl diphosphate => All-trans-Octaprenyl diphosphate + 5 Diphosphate  (cytosol)
   Genes: WP_015746311.1

17. 1,4-dihydroxy-2-naphthoate octaprenyltransferase
   1,4-Dihydroxy-2-naphthoate + All-trans-Octaprenyl diphosphate => 2-Demethylmenaquinone 8 + CO2 + H+ + Diphosphate  (cytosol)
   Genes: WP_015746262.1

18. S-adenosylmethione:2-demethylmenaquinone methyltransferase
   2-Demethylmenaquinone 8 + S-Adenosyl-L-methionine => S-Adenosyl-L-homocysteine + H+ + Menaquinone 8  (cytosol)
   Genes: WP_012814176.1 or WP_015747632.1

19. Isopentenyl-diphosphate D-isomerase, EC 5.3.3.2
   Isopentenyl diphosphate <=> Dimethylallyl diphosphate  (cytosol)
   Genes: WP_015747310.1

20. 1-hydroxy-2-methyl-2-(E)-butenyl 4-diphosphate reductase (ipdp), EC 1.17.1.2
   H+ + 1-hydroxy-2-methyl-2-(E)-butenyl 4-diphosphate + NADH => H2O + Isopentenyl diphosphate + NAD+  (cytosol)
   Genes: WP_015748244.1 or WP_015749498.1

21. Pyridoxine 5'-phosphate synthase
   1-deoxy-D-xylulose 5-phosphate + NAD+ + O-Phospho-4-hydroxy-L-threonine => CO2 + H+ + 2 H2O + NADH + Pyridoxine 5'-phosphate + Phosphate  (cytosol)

22. Pyridoxine 5'-phosphate oxidase, EC 1.4.3.5
   O2 + Pyridoxine 5'-phosphate => Hydrogen peroxide + Pyridoxal 5'-phosphate  (cytosol)
   Genes: WP_015749797.1

23. D-alanine transaminase
   D-Alanine + Pyridoxal 5'-phosphate => Pyridoxamine 5'-phosphate + Pyruvate  (cytosol)

24. Hypothetical enyme, EC 3.1.3.74
   H2O + Pyridoxamine 5'-phosphate => Phosphate + Pyridoxamine  (cytosol)
   Genes: WP_015748516.1

25. Pyridoxamine kinase, EC 2.7.1.35
   ATP + Pyridoxamine => ADP + H+ + Pyridoxamine 5'-phosphate  (cytosol)
   Genes: WP_015750417.1

26. Pyridoxamine 5'-phosphate oxidase, EC 1.4.3.5
   H2O + O2 + Pyridoxamine 5'-phosphate => Hydrogen peroxide + Ammonium + Pyridoxal 5'-phosphate  (cytosol)
   Genes: WP_015749797.1

27. Pyridoxal 5-phosphate phosphatase, EC 3.1.3.74
   H2O + Pyridoxal 5'-phosphate => Phosphate + Pyridoxal  (cytosol)
   Genes: WP_015748506.1 or WP_015748516.1 or WP_052307735.1

28. Pyridoxal kinase, EC 2.7.1.35
   ATP + Pyridoxal => ADP + H+ + Pyridoxal 5'-phosphate  (cytosol)
   Genes: WP_015750417.1

29. Pyridoxine 5-phosphate phosphatase, EC 3.1.3.74
   H2O + Pyridoxine 5'-phosphate => Phosphate + Pyridoxine  (cytosol)
   Genes: WP_015748506.1 or WP_015748516.1

30. Pyridoxine kinase, EC 2.7.1.35
   ATP + Pyridoxine => ADP + H+ + Pyridoxine 5'-phosphate  (cytosol)
   Genes: WP_015750417.1

31. Thiazole phosphate synthesis
   ATP + L-Cysteine + 1-deoxy-D-xylulose 5-phosphate + L-Tyrosine => 4-Methyl-5-(2-phosphoethyl)-thiazole + L-Alanine + AMP + CO2 + H+ + H2O + Diphosphate + 4-Hydroxy-benzyl alcohol  (cytosol)
   Genes: WP_015749966.1 or WP_015749968.1

32. Thiamine-phosphate diphosphorylase, EC 2.5.1.3
   2-Methyl-4-amino-5-hydroxymethylpyrimidine diphosphate + 4-Methyl-5-(2-phosphoethyl)-thiazole + H+ => Diphosphate + Thiamin monophosphate  (cytosol)
   Genes: WP_015749969.1 or WP_015750260.1

33. Thiamine-phosphate kinase, EC 2.7.4.16
   ATP + Thiamin monophosphate => ADP + Thiamine diphosphate  (cytosol)
   Genes: WP_041368544.1

34. 2-oxoglutarate decarboxylase, EC 4.1.1.71
   2-Oxoglutarate + H+ + Thiamine diphosphate => CO2 + Succinate semialdehyde-thiamin diphosphate anion  (cytosol)
   Genes: WP_015746288.1

35. 2-succinyl-6-hydroxy-2,4-cyclohexadiene 1-carboxylate synthase
   Isochorismate + Succinate semialdehyde-thiamin diphosphate anion => 2-Succinyl-6-hydroxy-2,4-cyclohexadiene-1-carboxylate + Pyruvate + Thiamine diphosphate  (cytosol)
   Genes: WP_015746288.1

36. O-succinylbenzoate-CoA synthase, EC 4.2.1.113
   2-Succinyl-6-hydroxy-2,4-cyclohexadiene-1-carboxylate => H2O + O-Succinylbenzoate  (cytosol)
   Genes: WP_015746260.1 or WP_015746275.1

37. O-succinylbenzoate-CoA ligase, EC 6.2.1.26
   ATP + CoA + O-Succinylbenzoate => AMP + Diphosphate + O-Succinylbenzoyl-CoA  (cytosol)
   Genes: WP_015746264.1

38. 1,4-dihydroxy-2-napthoyl-CoA synthase
   H+ + O-Succinylbenzoyl-CoA => 1,4-dihydroxy-2-napthoyl-CoA + H2O  (cytosol)
   Genes: WP_015746205.1

39. 1,4-dihydroxy-2-napthoyl-CoA thioesterase
   1,4-dihydroxy-2-napthoyl-CoA + H2O => CoA + 1,4-Dihydroxy-2-naphthoate + H+  (cytosol)

40. Naphthoate synthase, EC 4.1.3.36
   O-Succinylbenzoyl-CoA => CoA + 1,4-Dihydroxy-2-naphthoate  (cytosol)
   Genes: WP_015746205.1 or WP_015746265.1

41. Gamma-glutamylcysteine synthetase, EC 6.3.2.2
   ATP + L-Cysteine + L-Glutamate => ADP + Gamma-L-Glutamyl-L-cysteine + H+ + Phosphate  (cytosol)
   Genes: WP_015746404.1 or WP_015747500.1

42. Glutathione synthetase, EC 6.3.2.3
   ATP + Gamma-L-Glutamyl-L-cysteine + Glycine => ADP + Reduced glutathione + H+ + Phosphate  (cytosol)

43. Glutathione oxidoreductase, EC 1.8.1.7
   Oxidized glutathione + H+ + NADPH <=> 2 Reduced glutathione + NADP+  (cytosol)
   Genes: WP_015747464.1 or WP_083785971.1

44. Glutamyl-tRNA synthetase, EC 6.1.1.24
   ATP + L-Glutamate + TRNA (Glu) => AMP + L-Glutamyl-tRNA(Glu) + Diphosphate  (cytosol)
   Genes: WP_015745902.1

45. Glutamyl-tRNA reductase, EC 1.2.1.70
   L-Glutamyl-tRNA(Glu) + H+ + NADPH => L-Glutamate 1-semialdehyde + NADP+ + TRNA (Glu)  (cytosol)
   Genes: WP_041368559.1

46. Glutamate-1-semialdehyde aminotransferase, EC 5.4.3.8
   L-Glutamate 1-semialdehyde <=> 5-Amino-4-oxopentanoate  (cytosol)
   Genes: WP_015746842.1

47. Porphobilinogen synthase, EC 4.2.1.24
   2 5-Amino-4-oxopentanoate => H+ + 2 H2O + Porphobilinogen  (cytosol)
   Genes: WP_041370070.1

48. Hydroxymethylbilane synthase, EC 4.3.1.8
   H2O + 4 Porphobilinogen => Hydroxymethylbilane + 4 Ammonium  (cytosol)
   Genes: WP_015746845.1

49. Uroporphyrinogen-III synthase, EC 4.2.1.75
   Hydroxymethylbilane => H2O + Uroporphyrinogen III  (cytosol)
   Genes: WP_012814070.1 or WP_015746244.1

50. Uroporphyrinogen methyltransferase, EC 2.1.1.107
   2 S-Adenosyl-L-methionine + Uroporphyrinogen III => 2 S-Adenosyl-L-homocysteine + Dihydrosirohydrochlorin + H+  (cytosol)
   Genes: WP_012814070.1 or WP_015747516.1

51. Sirohydrochlorin dehydrogenase (NAD), EC 1.3.1.76
   Dihydrosirohydrochlorin + NAD+ => H+ + NADH + Sirohydrochlorin  (cytosol)
   Genes: WP_015747516.1

52. Sirohydrochlorin ferrochelatase, EC 4.99.1.4
   Fe2+ + Sirohydrochlorin => 3 H+ + Siroheme  (cytosol)
   Genes: WP_015747516.1

53. SHCHD3
   Dihydrosirohydrochlorin + NAD+ => H+ + NADH + Sirohydrochlorin 2  (cytosol)
   Genes: WP_015747516.1

54. Uroporphyrinogen decarboxylase (uroporphyrinogen III), EC 4.1.1.37
   4 H+ + Uroporphyrinogen III => 4 CO2 + Coproporphyrinogen III  (cytosol)
   Genes: WP_015746849.1

55. Coproporphyrinogen oxidase (O2 required), EC 1.3.3.3
   Coproporphyrinogen III + 2 H+ + O2 => 2 CO2 + 2 H2O + Protoporphyrinogen IX  (cytosol)
   Genes: WP_041368565.1

56. Protoporphyrinogen oxidase (aerobic), EC 1.3.3.4
   1.5 O2 + Protoporphyrinogen IX => 3 H2O + Protoporphyrin  (cytosol)
   Genes: WP_015749944.1 or WP_083785761.1

57. Ferrochelatase, EC 4.99.1.1
   Fe2+ + Protoporphyrin => 2 H+ + Protoheme  (cytosol)
   Genes: WP_015746846.1

58. O-Phospho-4-hydroxy-L-threonine:2-oxoglutarate aminotransferase, EC 2.6.1.52
   L-Glutamate + 2-Oxo-3-hydroxy-4-phosphobutanoate <=> 2-Oxoglutarate + O-Phospho-4-hydroxy-L-threonine  (cytosol)
   Genes: WP_015749799.1

59. 4-Hydroxy-L-threonine synthase, EC 4.2.3.1
   H2O + O-Phospho-4-hydroxy-L-threonine => 4-Hydroxy-L-threonine + Phosphate  (cytosol)
   Genes: WP_015747366.1

60. 4-Hydroxy-L-threonine kinase, EC 2.7.1
   4-Hydroxy-L-threonine + ATP => ADP + H+ + O-Phospho-4-hydroxy-L-threonine  (cytosol)

61. S-adenosylmethione:2-demthylmenaquinole methyltransferase (menaquinone 8), EC 2.1.1.163
   2-Demethylmenaquinol 8 + S-Adenosyl-L-methionine => S-Adenosyl-L-homocysteine + H+ + Menaquinol 8  (cytosol)
   Genes: WP_012814013.1 or WP_015746928.1 or WP_015747632.1

62. Aspartate 1-decarboxylase, EC 4.1.1.15
   L-Aspartate + H+ => Beta-Alanine + CO2  (cytosol)
   Genes: WP_015749502.1

63. Pantothenate synthase, EC 6.3.2.1
   Beta-Alanine + ATP + (R)-Pantoate => AMP + H+ + (R)-Pantothenate + Diphosphate  (cytosol)
   Genes: WP_015747580.1

64. Pantothenate kinase, EC 2.7.1.33
   ATP + (R)-Pantothenate => D-4'-Phosphopantothenate + ADP + H+  (cytosol)
   Genes: WP_015750115.1

65. Phosphopantothenate-cysteine ligase, EC 6.3.2.5
   D-4'-Phosphopantothenate + CTP + L-Cysteine => N-((R)-4-Phosphopantothenoyl)-L-cysteine + CMP + H+ + Diphosphate  (cytosol)
   Genes: WP_015749274.1

66. Phosphopantothenoylcysteine decarboxylase, EC 4.1.1.36
   N-((R)-4-Phosphopantothenoyl)-L-cysteine + H+ => CO2 + Pantetheine 4'-phosphate  (cytosol)
   Genes: WP_015749274.1

67. Pantetheine-phosphate adenylyltransferase, EC 2.7.7.3
   ATP + H+ + Pantetheine 4'-phosphate => Dephospho-CoA + Diphosphate  (cytosol)
   Genes: WP_015747169.1

68. Dephospho-CoA kinase, EC 2.7.1.24
   ATP + Dephospho-CoA => ADP + CoA + H+  (cytosol)
   Genes: WP_015748241.1

69. L-aspartate oxidase, EC 1.5.99
   L-Aspartate + Fumarate => H+ + Iminoaspartate + Succinate  (cytosol)
   Genes: WP_015748366.1

70. Quinolinate synthase, EC 2.5.1.72
   Dihydroxyacetone phosphate + Iminoaspartate => 2 H2O + Phosphate + Quinolinate  (cytosol)
   Genes: WP_015748367.1

71. Nicotinate-nucleotide diphosphorylase (carboxylating), EC 2.4.2.19
   2 H+ + 5-Phospho-alpha-D-ribose 1-diphosphate + Quinolinate => CO2 + Nicotinate D-ribonucleotide + Diphosphate  (cytosol)
   Genes: WP_015748365.1

72. Cobinamide adenyltransferase, EC 2.5.1.17
   ATP + Cobinamide + H+ <=> Adenosyl cobinamide + Inorganic triphosphate  (cytosol)
   Genes: WP_012814068.1

73. Cob(I)alamin adenosyltransferase, EC 2.5.1.17
   ATP + Cob(I)alamin + H+ <=> Adenosylcobalamin + Inorganic triphosphate  (cytosol)
   Genes: WP_012814068.1

74. Cobinamide adenyltransferase
   ATP + Cobinamide + H2O => Adenosyl cobinamide + Phosphate + Diphosphate  (cytosol)

75. Cob(I)alamin adenosyltransferase, EC 2.5.1.17
   ATP + Cob(I)alamin + H2O => Adenosylcobalamin + Phosphate + Diphosphate  (cytosol)

76. Cyclic pyranopterin monophosphate synthase, EC 4.1.99.18
   GTP + H2O => Cyclic pyranopterin monophosphate + Diphosphate  (cytosol)
   Genes: (WP_015746105.1 and WP_052308241.1) or (WP_015749840.1 and WP_052308241.1)

77. Molybdopterin synthase
   Cyclic pyranopterin monophosphate + Cu2+ + 2 MoaD Protein with thiocarboxylate => 5 H+ + 2 MoaD Protein with carboxylate + Molybdopterin  (cytosol)

78. Molybdopterin synthase sulfurylase
   ATP + H+ + MoaD Protein with carboxylate => MoaD Protein with bound AMP + Diphosphate  (cytosol)
   Genes: WP_015750314.1

79. MoaD sulfuration (nadh, assumed)
   IscS with bound sulfur + MoaD Protein with bound AMP + NADH => AMP + IscS sulfur acceptor protein + MoaD Protein with thiocarboxylate + NAD+  (cytosol)

80. ISC Cysteine desulfuration
   L-Cysteine + IscS sulfur acceptor protein => L-Alanine + IscS with bound sulfur  (cytosol)
   Genes: WP_015746751.1

81. Molybdopterin adenylyltransferase, EC 2.7.7.75
   ATP + H+ + Molybdopterin => Adenylated molybdopterin + Diphosphate  (cytosol)
   Genes: WP_015749853.1

82. Bis-molybdenum cofactor synthase
   Molybdenum cofactor + Adenylated molybdopterin => AMP + Bis-molybdenum cofactor + Cu2+  (cytosol)
   Genes: WP_015749734.1 or WP_015749916.1

83. Bis-molybdopterin guanine dinucleotide synthase (single GDP)
   Bis-molybdenum cofactor + GTP + H+ => Bis-molybdopterin mono-guanine dinucleotide + Diphosphate  (cytosol)

84. Bis-molybdopterin guanine dinucleotide synthase
   Bis-molybdopterin mono-guanine dinucleotide + GTP + H+ => Bis-molybdopterin guanine dinucleotide + Diphosphate  (cytosol)

85. Molybdenum cofactor synthase
   2 H+ + Molybdate + Adenylated molybdopterin => AMP + Cu2+ + H2O + Molybdenum cofactor  (cytosol)
   Genes: WP_015749734.1 or WP_015749916.1

86. 3,4-Dihydroxy-2-butanone-4-phosphate synthase, EC 4.1.99.12
   D-Ribulose 5-phosphate => 3,4-dihydroxy-2-butanone 4-phosphate + Formate + H+  (cytosol)

87. Riboflavin synthase, EC 2.5.1.78
   4-(1-D-Ribitylamino)-5-aminouracil + 3,4-dihydroxy-2-butanone 4-phosphate => 6,7-Dimethyl-8-(1-D-ribityl)lumazine + 2 H2O + Phosphate  (cytosol)
   Genes: WP_015749264.1 and WP_015749266.1

88. Riboflavin synthase, EC 2.5.1.9
   2 6,7-Dimethyl-8-(1-D-ribityl)lumazine => 4-(1-D-Ribitylamino)-5-aminouracil + Riboflavin  (cytosol)
   Genes: WP_015749264.1 and WP_015749266.1

89. Riboflavin kinase, EC 2.7.1.26
   ATP + Riboflavin => ADP + FMN + H+  (cytosol)
   Genes: WP_015747483.1 or WP_015748012.1

90. FMN adenylyltransferase, EC 2.7.7.2
   ATP + FMN + H+ => FAD + Diphosphate  (cytosol)
   Genes: WP_015747483.1

91. FMN reductase, EC 1.5.1.42
   FMN + H+ + NADH => Reduced FMN + NAD+  (cytosol)
   Genes: WP_015747008.1 or WP_015749457.1 or WP_083785957.1

92. FMN reductase, EC 1.5.1.39
   FMN + H+ + NADPH => Reduced FMN + NADP+  (cytosol)
   Genes: WP_015749457.1 or WP_083785957.1

93. Erythrose 4-phosphate dehydrogenase, EC 1.2.1.72
   D-Erythrose 4-phosphate + H2O + NAD+ <=> 4-Phospho-D-erythronate + 2 H+ + NADH  (cytosol)

94. Erythronate 4-phosphate (4per) dehydrogenase, EC 1.1.1.290
   4-Phospho-D-erythronate + NAD+ <=> H+ + NADH + 2-Oxo-3-hydroxy-4-phosphobutanoate  (cytosol)

95. FAD reductase, EC 1.5.1.45
   FAD + H+ + NADH => FADH2 + NAD+  (cytosol)
   Genes: WP_015750261.1

96. GDP diphosphokinase, EC 2.7.6.5
   ATP + GDP => AMP + H+ + Guanosine 3',5'-bis(diphosphate)  (cytosol)

97. Guanosine-3',5'-bis(diphosphate) 3'-diphosphatase, EC 3.1.7.2
   H2O + Guanosine 3',5'-bis(diphosphate) => GDP + Diphosphate  (cytosol)
   Genes: WP_083786063.1

98. Glutathione hydralase (periplasmic), EC 3.4.19, 3.4.19.13
   Reduced glutathione + H2O => Cys-Gly + L-Glutamate  (periplasm)
   Genes: WP_015747500.1

99. GTP cyclohydrolase I, EC 3.5.4.16
   GTP + H2O => 2-Amino-4-hydroxy-6-(erythro-1,2,3-trihydroxypropyl)dihydropteridine triphosphate + Formate + H+  (cytosol)
   Genes: WP_015746176.1 or WP_015748796.1

100. Dihydroneopterin triphosphate pyrophosphatase, EC 3.6.1.67
   2-Amino-4-hydroxy-6-(erythro-1,2,3-trihydroxypropyl)dihydropteridine triphosphate + H2O => Dihydroneopterin monophosphate + H+ + Diphosphate  (cytosol)
   Genes: WP_015745962.1 or WP_015749377.1 or WP_052308019.1 or WP_086008644.1

101. Dihydroneopterin monophosphate dephosphorylase, EC 3.6.1.-
   Dihydroneopterin monophosphate + H2O => Dihydroneopterin + Phosphate  (cytosol)
   Genes: WP_015748430.1 or WP_015749377.1 or WP_052308019.1

102. Dihydroneopterin aldolase reversible, EC 4.1.2.25
   Dihydroneopterin <=> 6-hydroxymethyl dihydropterin + Glycolaldehyde  (cytosol)
   Genes: WP_015746178.1

103. 6-hydroxymethyl-dihydropterin pyrophosphokinase, EC 2.7.6.3
   6-hydroxymethyl dihydropterin + ATP => 6-hydroxymethyl-dihydropterin pyrophosphate + AMP + H+  (cytosol)

104. GTP cyclohydrolase II (25drapp), EC 3.5.4.25
   GTP + 3 H2O => 2,5-Diamino-6-(ribosylamino)-4-(3H)-pyrimidinone 5'-phosphate + Formate + 2 H+ + Diphosphate  (cytosol)

105. Diaminohydroxyphosphoribosylaminopryrimidine deaminase (25drapp), EC 3.5.4.26
   2,5-Diamino-6-(ribosylamino)-4-(3H)-pyrimidinone 5'-phosphate + H+ + H2O => 5-Amino-6-(5'-phosphoribosylamino)uracil + Ammonium  (cytosol)
   Genes: WP_015746083.1

106. 5-amino-6-(5-phosphoribosylamino)uracil reductase, EC 1.1.1.193
   5-Amino-6-(5'-phosphoribosylamino)uracil + H+ + NADPH => 5-Amino-6-(5'-phosphoribitylamino)uracil + NADP+  (cytosol)
   Genes: WP_015746083.1 or WP_083785879.1

107. Pyrimidine phosphatase, EC 3.1.3.-
   5-Amino-6-(5'-phosphoribitylamino)uracil + H2O => 4-(1-D-Ribitylamino)-5-aminouracil + Phosphate  (cytosol)

108. GTP diphosphokinase, EC 2.7.6.5
   ATP + GTP => AMP + Guanosine 3'-diphosphate 5'-triphosphate + H+  (cytosol)
   Genes: WP_015748574.1

109. Guanosine 3'-diphosphate 5'-triphosphate 3'-diphosphatase, EC 3.1.7.2
   Guanosine 3'-diphosphate 5'-triphosphate + H2O => GTP + Diphosphate  (cytosol)
   Genes: WP_083786063.1

110. Hydroxymethylpyrimidine kinase (ATP), EC 2.7.1.49
   4-Amino-5-hydroxymethyl-2-methylpyrimidine + ATP => 4-Amino-2-methyl-5-phosphomethylpyrimidine + ADP + H+  (cytosol)
   Genes: WP_015746599.1 or WP_015750417.1

111. Phosphomethylpyrimidine kinase, EC 2.7.4.7
   4-Amino-2-methyl-5-phosphomethylpyrimidine + ATP => 2-Methyl-4-amino-5-hydroxymethylpyrimidine diphosphate + ADP  (cytosol)
   Genes: WP_015746599.1

112. 2-Methyl-4-amino-5-hydroxymethylpyrimidine diphosphatase
   2-Methyl-4-amino-5-hydroxymethylpyrimidine diphosphate + H2O => 4-Amino-2-methyl-5-phosphomethylpyrimidine + H+ + Phosphate  (cytosol)
   Genes: WP_052307735.1

113. Isochorismate synthase, EC 5.4.4.2
   Chorismate <=> Isochorismate  (cytosol)
   Genes: WP_015746293.1

114. Isochorismatase, EC 3.3.2.1
   H2O + Isochorismate => 2,3-Dihydro-2,3-dihydroxybenzoate + Pyruvate  (cytosol)
   Genes: WP_015748041.1

115. 2,3-dihydro-2,3-dihydroxybenzoate dehydrogenase, EC 1.3.1.28
   2,3-Dihydro-2,3-dihydroxybenzoate + NAD+ <=> 2,3-Dihydroxybenzoate + H+ + NADH  (cytosol)
   Genes: WP_015746671.1 or WP_015749503.1

116. 2,3-dihydroxybenzoate adenylate synthase, EC 2.7.7.58
   2,3-Dihydroxybenzoate + ATP + H+ => (2,3-Dihydroxybenzoyl)adenylate + Diphosphate  (cytosol)

117. Enterochelin synthase
   3 (2,3-Dihydroxybenzoyl)adenylate + 3 L-seryl-AMP => 6 AMP + Enterochelin + 9 H+  (cytosol)
   Genes: WP_015746724.1

118. 3-methyl-2-oxobutanoate hydroxymethyltransferase, EC 2.1.2.11
   3-Methyl-2-oxobutanoate + H2O + 5,10-Methylenetetrahydrofolate => 2-Dehydropantoate + 5,6,7,8-Tetrahydrofolate  (cytosol)
   Genes: WP_015747583.1

119. 2-dehydropantoate 2-reductase, EC 1.1.1.169
   2-Dehydropantoate + H+ + NADPH => NADP+ + (R)-Pantoate  (cytosol)
   Genes: WP_015746428.1

120. NAD diphosphatase, EC 3.6.1.9
   H2O + NAD+ => AMP + 2 H+ + NMN  (cytosol)
   Genes: WP_015746758.1 or WP_015746885.1

121. Nicotinamide-nucleotide adenylyltransferase, EC 2.7.7.18
   ATP + H+ + NMN => NAD+ + Diphosphate  (cytosol)
   Genes: WP_015746578.1

122. NAD kinase, EC 2.7.1.23
   ATP + NAD+ => ADP + H+ + NADP+  (cytosol)
   Genes: WP_015749188.1

123. NAD nucleosidase, EC 3.5.1.-
   H2O + NAD+ => ADPribose + H+ + Nicotinamide  (cytosol)

124. Nicotinamidase, EC 3.5.1.19
   H2O + Nicotinamide => Nicotinate + Ammonium  (cytosol)
   Genes: WP_015746985.1 or WP_015747308.1

125. NAD synthase (nh3), EC 6.3.1.5
   ATP + Deamino-NAD+ + Ammonium => AMP + H+ + NAD+ + Diphosphate  (cytosol)
   Genes: WP_015749579.1

126. Ribosylnicotinamide kinase, EC 2.7.1.22
   ATP + N Ribosylnicotinamide C11H15N2O5 => ADP + H+ + NMN  (cytosol)
   Genes: WP_052308192.1

127. (L-seryl)adenylate synthase
   ATP + H+ + L-Serine <=> Diphosphate + L-seryl-AMP  (cytosol)

Subsystem: Cofactor and Prosthetic Group Biosynthesis